Galactose metabolism in Lacibacter sediminis

Class: Carbohydrate metabolism. Proteins placed by automatic annotation (unreviewed entries).

Member: UDP-glucose--hexose-1-phosphate uridylyltransferase (EC 2.7.7.12). Genes: H4075_10110 (A0A7G5XLZ6)
  alpha-D-galactose 1-phosphate + UDP-alpha-D-glucose = alpha-D-glucose 1-phosphate + UDP-alpha-D-galactose [RHEA:13989]
Member: UDP-glucose 4-epimerase (EC 5.1.3.2). Genes: galE (H4075_02580, A0A7G5XI01)
  UDP-alpha-D-glucose = UDP-alpha-D-galactose [RHEA:22168]
